Pathway: Carbon fixation pathways in prokaryotes - Arcticibacterium luteifluviistationis
KEGG pathway als00720
Organism: Arcticibacterium luteifluviistationis (Prokaryotes > Bacteria > Bacteroidota > Arcticibacterium)
Derived from the reference map by orthology, which does not show that the pathway is active here.
Class: Metabolism > Energy metabolism

Phosphate acetyltransferase-acetate kinase pathway, acetyl-CoA => acetate (module M00579, complete in this genome):
Step 1: Acetyl-CoA <=> Acetyl phosphate. Acetyl-CoA + Orthophosphate <=> CoA + Acetyl phosphate (R00230, EC 2.3.1.8). Catalysed by phosphate acetyltransferase: DJ013_02685.
Step 2: Acetyl phosphate <=> Acetate. ATP + Acetate <=> ADP + Acetyl phosphate (R00315, EC 2.7.2.1). Catalysed by acetate kinase: DJ013_02690.

Reductive citrate cycle (Arnon-Buchanan cycle) (module M00173, partly present):
Step 1: Acetyl-CoA => Pyruvate. Reaction R01196 or R10866. No gene is listed for this step.
Step 2: Pyruvate => Phosphoenolpyruvate. Reaction R00199 or R00206. No gene is listed for this step.
Step 3: Phosphoenolpyruvate => Oxaloacetate. Reaction R00345. No gene is listed for this step.
  Alternative to steps 2-3: Pyruvate => Oxaloacetate. ATP + Pyruvate + HCO3- <=> ADP + Orthophosphate + Oxaloacetate (R00344, EC 6.4.1.1). Catalysed by pyruvate carboxylase: DJ013_16410.
Step 4: Oxaloacetate => (S)-Malate. (S)-Malate + NAD+ <=> Oxaloacetate + NADH + H+ (R00342, EC 1.1.1.37). Catalysed by malate dehydrogenase: mdh (DJ013_21845).
Step 5: (S)-Malate <=> Fumarate. (S)-Malate <=> Fumarate + H2O (R01082, EC 4.2.1.2). Catalysed by fumarate hydratase, class II: fumC (DJ013_09625).
Step 6: Fumarate <=> Succinate. Quinone + Succinate <=> Hydroquinone + Fumarate (R02164, EC 1.3.5.1). Catalysed by succinate dehydrogenase flavoprotein subunit: DJ013_15490; succinate dehydrogenase iron-sulfur subunit: DJ013_15495.
Step 7: Succinate => Succinyl-CoA. ATP + Succinate + CoA <=> ADP + Orthophosphate + Succinyl-CoA (R00405, EC 6.2.1.5). Catalysed by succinyl-CoA synthetase alpha subunit: DJ013_12895; succinyl-CoA synthetase beta subunit: DJ013_09690.
Step 8: Succinyl-CoA => 2-Oxoglutarate. Reaction R01197. No gene is listed for this step.
Step 9: 2-Oxoglutarate => Isocitrate. Isocitrate + NADP+ <=> 2-Oxoglutarate + CO2 + NADPH + H+ (R00267, EC 1.1.1.42). Catalysed by isocitrate dehydrogenase: DJ013_16370.
Step 10: Isocitrate => cis-Aconitate. Isocitrate <=> cis-Aconitate + H2O (R01900, EC 4.2.1.3). Catalysed by aconitate hydratase: DJ013_12125.
Step 11: cis-Aconitate => Citrate. Citrate <=> cis-Aconitate + H2O (R01325, EC 4.2.1.3). Catalysed by aconitate hydratase: DJ013_12125.
Step 12: Citrate => (3S)-Citryl-CoA. Reaction R01322. No gene is listed for this step.
Step 13: (3S)-Citryl-CoA => Oxaloacetate + Acetyl-CoA. Reaction R00354. No gene is listed for this step.

Further reactions:
  Acetyl-CoA => Malonyl-CoA. ATP + Acetyl-CoA + HCO3- <=> ADP + Orthophosphate + Malonyl-CoA (R00742, EC 6.4.1.2). Catalysed by acetyl-CoA carboxylase, biotin carboxylase subunit: accC (DJ013_13950); acetyl-CoA carboxylase carboxyl transferase subunit alpha: DJ013_10975; acetyl-CoA carboxylase carboxyl transferase subunit beta: DJ013_16885; acetyl-CoA carboxylase biotin carboxyl carrier protein: accB (DJ013_13955).
  Acetoacetyl-CoA => Acetyl-CoA. 2 Acetyl-CoA <=> CoA + Acetoacetyl-CoA (R00238, EC 2.3.1.9). Catalysed by acetyl-CoA C-acetyltransferase: DJ013_06700, DJ013_07880.
  10-Formyltetrahydrofolate => 5,10-Methenyltetrahydrofolate. 5,10-Methenyltetrahydrofolate + H2O <=> 10-Formyltetrahydrofolate + H+ (R01655, EC 3.5.4.9). Catalysed by methylenetetrahydrofolate dehydrogenase (NADP+) / methenyltetrahydrofolate cyclohydrolase: DJ013_00145.
  5,10-Methenyltetrahydrofolate => 5,10-Methylenetetrahydrofolate. 5,10-Methylenetetrahydrofolate + NADP+ <=> 5,10-Methenyltetrahydrofolate + NADPH (R01220, EC 1.5.1.5). Catalysed by methylenetetrahydrofolate dehydrogenase (NADP+) / methenyltetrahydrofolate cyclohydrolase: DJ013_00145.
  5,10-Methylenetetrahydrofolate => 5-Methyltetrahydrofolate. 5-Methyltetrahydrofolate + NAD+ <=> 5,10-Methylenetetrahydrofolate + NADH + H+ (R07168, EC 1.5.1.54). Catalysed by methylenetetrahydrofolate reductase (NADH): DJ013_21070.
  Acetate => Acetyl-CoA. ATP + Acetate + CoA <=> AMP + Diphosphate + Acetyl-CoA (R00235, EC 6.2.1.1). Catalysed by acetyl-CoA synthetase: acs (DJ013_11195).

Modules complete in this genome:
  Phosphate acetyltransferase-acetate kinase pathway, acetyl-CoA => acetate (M00579)
